Glyoxylate and dicarboxylate metabolism in Elizabethkingia meningoseptica
Subsystem of 238.47 (emmamglass/ProbioticsAndWomensHealth), a genome-scale metabolic model of Elizabethkingia meningoseptica. It holds 7 reactions and 13 genes.
The model file names no subsystems; reactions are grouped by the subsystem or pathway that their identifiers have in BiGG, VMH, KEGG or MetaCyc, so a group may be only a fragment of its pathway.
Gene identifiers with a prefix, such as emg:BBD33_10320, appear to be sequence matches in KEGG and can belong to other species.

reaction | equation | compartment | EC | gene rule | PMID
Aminomethyltransferase | Tetrahydrofolate + NAD + Glycine ⇌ NADH + CO2 + NH3 + 5-10-Methylenetetrahydrofolate | cytosol | 1.4.4.2, 1.8.1.4, 2.1.2.10 | emg:BBD33_10320 or emg:BBD33_06245 or emg:BBD33_10820 or emg:BBD33_12430 or emg:BBD33_16805 or emg:BBD33_10015 | -
Nad+ Oxidoreductase | NAD + Formate → NADH + CO2 | cytosol | 1.17.1.9, 1.2.1.2 | plab:C6361_09095 | -
2-Keto-4-Hydroxyglutaric Aldolase | 4-Hydroxy-2-oxoglutarate ⇌ Pyruvate + Glyoxalate | cytosol | 4.1.3.16, 4.1.3.42 | emg:BBD33_02305 or emg:BBD33_16295 | -
ICL | D-threo-Isocitric acid ⇌ Succinate + Glyoxalate | cytosol | 4.1.3.1 | emg:BBD33_00385 | -
Phosphoglycolate Phosphatase, Glyoxysomal | 2-Phosphoglycolate + H2O → Phosphate + Glycolate | cytosol | 3.1.3.18 | emg:BBD33_08440 | -
(S)-2-Hydroxy-Acid Oxidase | O2 + Glycolate → H2O2 + Glyoxalate | cytosol | 1.1.3.15 | dai:Desaci_0970 | -
CAT | 2 H2O2 → 2 H2O + O2 | cytosol | 1.11.1.21, 1.11.1.6 | emg:BBD33_04585 | -